Peptidoglycan biosynthesis in Shigella flexneri

Class: Cell wall biogenesis. Proteins placed by automatic annotation (unreviewed entries).

Member: glutamate racemase (EC 5.1.1.3). Genes: murI (SF2500, A0A0H2V2T8)
  L-glutamate = D-glutamate [RHEA:12813]
Member: peptidoglycan glycosyltransferase (EC 2.4.99.28). Genes: SF2565 (A0A0H2V1B9), mrcA (SF3414, A0A0H2VYP7), mrcB (SF0141, A0A2S4MSR0), ftsW (SF0086, A0A384KNP7)
  [GlcNAc-(1->4)-Mur2Ac(oyl-L-Ala-gamma-D-Glu-L-Lys-D-Ala-D-Ala)](n)-di-trans,octa-cis-undecaprenyl diphosphate + beta-D-GlcNAc-(1->4)-Mur2Ac(oyl-L-Ala-gamma-D-Glu-L-Lys-D-Ala-D-Ala)-di-trans,octa-cis-undecaprenyl diphosphate = [GlcNAc-(1->4)-Mur2Ac(oyl-L-Ala-gamma-D-Glu-L-Lys-D-Ala-D-Ala)](n+1)-di-trans,octa-cis-undecaprenyl diphosphate + di-trans,octa-cis-undecaprenyl diphosphate + H(+) [RHEA:23708]
Member: UDP-N-acetylmuramoyl-tripeptide--D-alanyl-D-alanine ligase (EC 6.3.2.10). Genes: murF (SF0083, A0A0H2VSH0)
  D-alanyl-D-alanine + UDP-N-acetyl-alpha-D-muramoyl-L-alanyl-gamma-D-glutamyl-meso-2,6-diaminopimelate + ATP = UDP-N-acetyl-alpha-D-muramoyl-L-alanyl-gamma-D-glutamyl-meso-2,6-diaminopimeloyl-D-alanyl-D-alanine + ADP + phosphate + H(+) [RHEA:28374]
Other members. Genes: erfK (SF2058, Q83KK2), mviN (SF1075, Q83RT5), ycbB (SF0922, Q83RY5), ftsI (SF0081, A0A0H2UWY7), ycfS (SF1117, A0A0H2UYQ4), mrdA (SF0646, A0A0H2UZ68), ynhG (SF1707, A0A2I8JGL4), dacA (SF0649, A0A2S4MVD6), yafK (SF0274, A0A384KWM3), ybiS (SF0769, A0A384L510)
